Nucleotide metabolism > purines > salvage pathway
Zea mays, MapMan bin assignment (MapMan store resource 537)

Identifier: 6.1.3
Parent bin: Nucleotide metabolism > purines
Child terms with annotated genes: Nucleotide metabolism > purines > salvage pathway > adenine phosphoribosyltransferase (APT) (5); Nucleotide metabolism > purines > salvage pathway > hypoxanthine/guanine phosphoribosyltransferase (HPRT) (1); Nucleotide metabolism > purines > salvage pathway > adenosine kinase (ADK) (3)

Nucleotide metabolism > purines > salvage pathway > adenine phosphoribosyltransferase (APT) (5):
LOC100275070, LOC100282568, LOC100283282, LOC100285146, LOC542148

Nucleotide metabolism > purines > salvage pathway > hypoxanthine/guanine phosphoribosyltransferase (HPRT) (1):
- LOC100281175 (bifunctional protein tilS/hprT)

Nucleotide metabolism > purines > salvage pathway > adenosine kinase (ADK) (3):
- LOC103646212 (adenosine kinase 2)
- LOC103653801 (adenosine kinase 2)
- LOC541999 (uncharacterized LOC541999)
